C5-Branched dibasic acid metabolism - Listeria grayi
KEGG pathway lgz00660
Organism: Listeria grayi (Prokaryotes > Bacteria > Bacilli > Listeria)
Derived from the reference map by orthology, which does not show that the pathway is active here.
Class: Metabolism > Carbohydrate metabolism

[Isoleucine biosynthesis, pyruvate => 2-oxobutanoate (module M00535, partly present)]
1. Pyruvate => (R)-2-Methylmalate. Reaction R07399. No gene is listed for this step.
2. (R)-2-Methylmalate <=> 2-Methylmaleate. (R)-2-Methylmalate <=> 2-Methylmaleate + H2O (R03896, EC 4.2.1.35). Catalysed by 3-isopropylmalate/(R)-2-methylmalate dehydratase large subunit: leuC (NCTC10812_00840); 3-isopropylmalate/(R)-2-methylmalate dehydratase small subunit: leuD (NCTC10812_00839).
3. 2-Methylmaleate <=> D-erythro-3-Methylmalate. 2-Methylmaleate + H2O <=> D-erythro-3-Methylmalate (R03898, EC 4.2.1.35). Catalysed by 3-isopropylmalate/(R)-2-methylmalate dehydratase large subunit: leuC; 3-isopropylmalate/(R)-2-methylmalate dehydratase small subunit: leuD.
4. D-erythro-3-Methylmalate <=> 2-Oxobutanoate. 2-Oxobutanoate + CO2 + NADH + H+ <=> D-erythro-3-Methylmalate + NAD+ (R00994, EC 1.1.1.85). Catalysed by 3-isopropylmalate dehydrogenase: leuB (NCTC10812_00841).

[Further reactions]
Pyruvate => (S)-2-Acetolactate. (S)-2-Acetolactate + CO2 <=> 2 Pyruvate (R00226, EC 2.2.1.6). Catalysed by acetolactate synthase I/II/III large subunit: budB (NCTC10812_00824), ilvB (NCTC10812_00845); acetolactate synthase I/III small subunit: ilvH (NCTC10812_00844).
(S)-2-Acetolactate => (R)-Acetoin. (S)-2-Acetolactate <=> (R)-Acetoin + CO2 (R02948, EC 4.1.1.5). Catalysed by acetolactate decarboxylase: aldB (NCTC10812_00836).
